Organism: Phenylobacterium kunshanense. Proteins placed by automatic annotation (unreviewed entries).

Sub-pathway: UDP from UMP (UMPK route)
Step 1 of 1: UMP kinase (EC 2.7.4.22). Genes: pyrH (DJ019_02785, A0A328BSH6)
  UMP + ATP = UDP + ADP [RHEA:24400]

Sub-pathway: CTP from UDP
Step 2 of 2: CTP synthase (glutamine hydrolyzing) (EC 6.3.4.2). Genes: pyrG (DJ019_02645, A0A328BNJ2)
  UTP + L-glutamine + ATP + H2O = CTP + L-glutamate + ADP + phosphate + 2 H(+) [RHEA:26426]
  UTP + NH4(+) + ATP = CTP + ADP + phosphate + 2 H(+) [RHEA:16597]
  L-glutamine + H2O = L-glutamate + NH4(+) [RHEA:15889]

Pathway: CTP biosynthesis via de novo pathway (pyrimidine metabolism) in Phenylobacterium kunshanense.
